DKK3
Organism: Macaca mulatta

Receptors in cell-cell communication lists:
CKAP4: listed by ConnectomeDB2025; inferred from the human pair; PMID 39571512
KREMEN1: listed by ConnectomeDB2025; inferred from the human pair; PMID 20370576
KREMEN2: listed by ConnectomeDB2025; inferred from the human pair; PMID 20370576